Methionine and cysteine metabolism in Bacillus megaterium SF185
Subsystem of AGORA2 Bacillus megaterium SF185, a genome-scale metabolic model of Bacillus megaterium SF185, version 2.01. It holds 30 reactions and 29 genes.

1. O-Acetyl-L-homoserine acetate-lyase, EC 2.5.1.49
   O-Acetyl-L-homoserine + Reduced thioredoxin + thiosulfate(2-) <-> Acetate + H+ + L-homocysteine + Sulfite + Oxidized thioredoxin  (cytosol)
   Genes: Bacillus_megaterium_SF185__.RAST.CDS.771

2. cysteine synthase (Thiosulfate), EC 2.5.1.47
   O-Acetyl-L-serine + Reduced thioredoxin + thiosulfate(2-) <-> Acetate + L-cysteine + H+ + Sulfite + Oxidized thioredoxin  (cytosol)
   Genes: Bacillus_megaterium_SF185__.RAST.CDS.5411 or Bacillus_megaterium_SF185__.RAST.CDS.49

3. Cysteine Desulfhydrase, EC 4.4.1.1
   L-cysteine + H2O -> Hydrogen sulfide + Ammonium + Pyruvate  (cytosol)
   Genes: Bacillus_megaterium_SF185__.RAST.CDS.5157 or (Bacillus_megaterium_SF185__.RAST.CDS.943 or Bacillus_megaterium_SF185__.RAST.CDS.1745)

4. O-acetylhomoserine (thiol)-lyase, EC 2.5.1.49
   O-Acetyl-L-homoserine + Hydrogen sulfide -> Acetate + H+ + L-homocysteine  (cytosol)
   Genes: Bacillus_megaterium_SF185__.RAST.CDS.771

5. Cystathionine Beta-Synthase, EC 4.2.1.22
   L-homocysteine + L-serine -> L-cystathionine + H2O  (cytosol)
   Genes: Bacillus_megaterium_SF185__.RAST.CDS.5158

6. Cystathionine G-Lyase, EC 4.4.1.1
   L-cystathionine + H2O -> 2-Oxobutanoate + L-cysteine + Ammonium  (cytosol)
   Genes: Bacillus_megaterium_SF185__.RAST.CDS.5157

7. O-Acetyl-L-homoserine succinate-lyase (adding cysteine), EC 2.5.1.48
   O-Acetyl-L-homoserine + L-cysteine -> Acetate + L-cystathionine + H+  (cytosol)
   Genes: Bacillus_megaterium_SF185__.RAST.CDS.2290 or Bacillus_megaterium_SF185__.RAST.CDS.1744

8. cystathionine b-lyase, EC 4.4.1.8
   L-cystathionine + H2O -> L-homocysteine + Ammonium + Pyruvate  (cytosol)
   Genes: Bacillus_megaterium_SF185__.RAST.CDS.943 or Bacillus_megaterium_SF185__.RAST.CDS.1745

9. homocysteine S-methyltransferase, EC 2.1.1.10
   S-Adenosyl-L-methionine + L-homocysteine -> S-Adenosyl-L-homocysteine + H+ + L-methionine  (cytosol)
   Genes: Bacillus_megaterium_SF185__.RAST.CDS.806

10. Methyltransferase, EC 2.1.1.-
   5 Methyltetrahydropteroyltri L glutamate + S-Adenosyl-L-homocysteine + H+ <-> S-Adenosyl-L-methionine + Tetrahydropteroyltri L glutamate  (cytosol)
   Genes: Bacillus_megaterium_SF185__.RAST.CDS.4063

11. S-Adenosyl-L-methionine DNA cytosine-5--methyltransferase
   S-Adenosyl-L-methionine + DNA cytosine -> S-Adenosyl-L-homocysteine + DNA 5-methylcytosine + H+  (cytosol)
   Genes: Bacillus_megaterium_SF185__.RAST.CDS.5160

12. S-adenosylhomocysteine nucleosidase reversible, EC 3.2.2.9
   S-Adenosyl-L-homocysteine + H2O <-> Adenine + S-Ribosyl-L-homocysteine  (cytosol)
   Genes: (Bacillus_megaterium_SF185__.RAST.CDS.5159 or Bacillus_megaterium_SF185__.RAST.CDS.4376) and (Bacillus_megaterium_SF185__.RAST.CDS.5159 or Bacillus_megaterium_SF185__.RAST.CDS.4376)

13. S-ribosylhomocysteine cleavage enzyme, EC 4.4.1.21
   S-Ribosyl-L-homocysteine -> 4,5-dihydroxy-2,3-pentanedione + L-homocysteine  (cytosol)
   Genes: Bacillus_megaterium_SF185__.RAST.CDS.5443

14. Homocysteine Methyltransferase, EC 2.1.1.10
   L-homocysteine + S-Methyl-L-methionine -> H+ + 2 L-methionine  (cytosol)
   Genes: Bacillus_megaterium_SF185__.RAST.CDS.806

15. Methionine Adenosyltransferase, EC 2.5.1.6
   ATP + H2O + L-methionine -> S-Adenosyl-L-methionine + phosphate + Diphosphate  (cytosol)
   Genes: Bacillus_megaterium_SF185__.RAST.CDS.5432

16. L-methionine-S-oxide reductase, reversible, EC 1.8.4.13, 1.8.4.14
   L-Methionine Sulfoxide + Reduced thioredoxin <-> H2O + L-methionine + Oxidized thioredoxin  (cytosol)
   Genes: Bacillus_megaterium_SF185__.RAST.CDS.1540 or Bacillus_megaterium_SF185__.RAST.CDS.2468 or Bacillus_megaterium_SF185__.RAST.CDS.306

17. 5-MethyltetrahydrofolateL-homocysteine S-methyltransferase, EC 2.1.1.13
   5-Methyltetrahydrofolate + L-homocysteine <-> H+ + L-methionine + 5,6,7,8-Tetrahydrofolate  (cytosol)
   Genes: Bacillus_megaterium_SF185__.RAST.CDS.1616

18. 5 methyltetrahydropteroyltriglutamate homocysteine S methyltransferase, EC 2.1.1.14
   5 Methyltetrahydropteroyltri L glutamate + L-homocysteine -> L-methionine + Tetrahydropteroyltri L glutamate  (cytosol)
   Genes: Bacillus_megaterium_SF185__.RAST.CDS.4063

19. O-succinylhomoserine lyase reversible, EC 4.2.99.9
   L-cysteine + O-Succinyl-L-homoserine <-> L-cystathionine + H+ + Succinate  (cytosol)
   Genes: Bacillus_megaterium_SF185__.RAST.CDS.2290 or Bacillus_megaterium_SF185__.RAST.CDS.1744

20. cysteine synthase, EC 2.5.1.47
   O-Acetyl-L-serine + Hydrogen sulfide -> Acetate + L-cysteine + H+  (cytosol)
   Genes: Bacillus_megaterium_SF185__.RAST.CDS.49 or Bacillus_megaterium_SF185__.RAST.CDS.5411

21. O-succinylhomoserine lyase (H2S), irreversible, EC 4.2.99.9
   Hydrogen sulfide + O-Succinyl-L-homoserine -> H+ + L-homocysteine + Succinate  (cytosol)
   Genes: Bacillus_megaterium_SF185__.RAST.CDS.771

22. 2-Hydroxy-3-keto-5-methylthiopentenyl-1-phosphate isomerase, EC 5.3.2.5
   2-Hydroxy-3-keto-5-methylthiopentenyl-1-phosphate -> 2,3-diketo-5-methylthio-1-phosphopentane  (cytosol)
   Genes: Bacillus_megaterium_SF185__.RAST.CDS.1573

23. Acireductone Synthase (Homo Sapiens)
   2,3-diketo-5-methylthio-1-phosphopentane + H2O -> 1,2-Dihydroxy-5-(Methylthio)Pent-1-En-3-One + H+ + phosphate  (cytosol)
   Genes: Bacillus_megaterium_SF185__.RAST.CDS.1574

24. Acireductone Dixoygenase 1 (Homo Sapiens)
   1,2-Dihydroxy-5-(Methylthio)Pent-1-En-3-One + O2 -> 2-keto-4-methylthiobutyrate + Formate + H+  (cytosol)
   Genes: Bacillus_megaterium_SF185__.RAST.CDS.1576

25. 2-keto-4-methylthiobutyrate transamination, EC 2.6.1.5, 2.6.1.57
   2-keto-4-methylthiobutyrate + L-glutamate -> 2-Oxoglutarate + L-methionine  (cytosol)
   Genes: Bacillus_megaterium_SF185__.RAST.CDS.1572

26. homoserine O-succinyltransferase, EC 2.3.1.46
   L-homoserine + Succinyl-CoA -> CoA + O-Succinyl-L-homoserine  (cytosol)
   Genes: Bacillus_megaterium_SF185__.RAST.CDS.2399

27. O-succinylhomoserine lyase (elimination)
   H2O + O-Succinyl-L-homoserine -> 2-Oxobutanoate + H+ + Ammonium + Succinate  (cytosol)
   Genes: Bacillus_megaterium_SF185__.RAST.CDS.1744 or Bacillus_megaterium_SF185__.RAST.CDS.2290

28. RE3009C
   Phosphoadenosine phosphosulfate + Reduced thioredoxin -> 2 H+ + adenosine 3,5-bismonophosphate(4-) + Sulfite + Oxidized thioredoxin  (cytosol)
   Genes: Bacillus_megaterium_SF185__.RAST.CDS.922 and Bacillus_megaterium_SF185__.RAST.CDS.922

29. Serine acetyltransferase (EC 2.3.1.30)
   Acetyl-CoA + L-serine -> O-Acetyl-L-serine + CoA  (cytosol)
   Genes: Bacillus_megaterium_SF185__.RAST.CDS.84

30. L-Serine Ammonia-Lyase Ec:4.3.1.17
   L-serine -> Ammonium + Pyruvate  (cytosol)
   Genes: Bacillus_megaterium_SF185__.RAST.CDS.4781 and Bacillus_megaterium_SF185__.RAST.CDS.4780

Genes: Bacillus_megaterium_SF185__.RAST.CDS.4063, Bacillus_megaterium_SF185__.RAST.CDS.5159, Bacillus_megaterium_SF185__.RAST.CDS.4376, Bacillus_megaterium_SF185__.RAST.CDS.771, Bacillus_megaterium_SF185__.RAST.CDS.5160, Bacillus_megaterium_SF185__.RAST.CDS.5157, Bacillus_megaterium_SF185__.RAST.CDS.943, Bacillus_megaterium_SF185__.RAST.CDS.1745, Bacillus_megaterium_SF185__.RAST.CDS.49, Bacillus_megaterium_SF185__.RAST.CDS.5411, Bacillus_megaterium_SF185__.RAST.CDS.5158, Bacillus_megaterium_SF185__.RAST.CDS.1576, Bacillus_megaterium_SF185__.RAST.CDS.1574, Bacillus_megaterium_SF185__.RAST.CDS.806, Bacillus_megaterium_SF185__.RAST.CDS.1573, Bacillus_megaterium_SF185__.RAST.CDS.2399, Bacillus_megaterium_SF185__.RAST.CDS.5432, Bacillus_megaterium_SF185__.RAST.CDS.2290, Bacillus_megaterium_SF185__.RAST.CDS.1744, Bacillus_megaterium_SF185__.RAST.CDS.1540, Bacillus_megaterium_SF185__.RAST.CDS.2468, Bacillus_megaterium_SF185__.RAST.CDS.306, Bacillus_megaterium_SF185__.RAST.CDS.1616, Bacillus_megaterium_SF185__.RAST.CDS.922, Bacillus_megaterium_SF185__.RAST.CDS.5443, Bacillus_megaterium_SF185__.RAST.CDS.84, Bacillus_megaterium_SF185__.RAST.CDS.1572, Bacillus_megaterium_SF185__.RAST.CDS.4781, Bacillus_megaterium_SF185__.RAST.CDS.4780